Organism: Vibrio alginolyticus NBRC 15630 = ATCC 17749. Proteins placed by automatic annotation (unreviewed entries).

Member: thymidylate synthase (EC 2.1.1.45). Genes: thyA (N646_2677, A0A2I3CEW9)
  dUMP + (6R)-5,10-methylene-5,6,7,8-tetrahydrofolate = 7,8-dihydrofolate + dTMP [RHEA:12104]

Pathway: dTTP biosynthesis (pyrimidine metabolism) in Vibrio alginolyticus NBRC 15630 = ATCC 17749.
